A KEGG organism pathway
Organism: Cupriavidus taiwanensis (Prokaryotes > Bacteria > Betaproteobacteria > Cupriavidus)
Projected from a reference pathway through KEGG orthologs, so not all of it need apply to this organism.

## Interactions and regulation (reference wiring, genes placed by orthology)
* RALTA_B0318 [cqsA] is linked to RALTA_B0317 [cqsS] via CAI-1.
* RALTA_A1341 [qseC] activates RALTA_A1340 [qseB] and kdpE by phosphorylation.
* RALTA_A1340 [qseB] induces expression of flhD/RALTA_B1340 [flhD] and flhC1/flhC2.

## Genes
* RALTA_B0318: putative 8-amino-7-oxononanoate synthase; class-II pyridoxal-phosphate-dependent aminotransferase family [K10915; EC 2.3.-.-]
* RALTA_B0317: Putative TRANSMEMBRANE SENSOR HISTIDINE KINASE [K10916; EC 2.7.13.3, 3.1.3.-]
* hfq (RALTA_A1904): RNA chaperone Protein hfq, post-transcriptional regulator [K03666]
* RALTA_B2127: conserved hypothetical protein [K03666]
* trpE (RALTA_A2772): ANTHRANILATE SYNTHASE COMPONENT I [K01657; EC 4.1.3.27]
* trpD_N_term (RALTA_A2773): Anthranilate synthase component II [K01658; EC 4.1.3.27]
* aroG (RALTA_A1102): 3-deoxy-D-arabinoheptulosonate-7-phosphate synthase (DAHP synthetase, phenylalanine-repressible) [K01626; EC 2.5.1.54]
* RALTA_A1341: putative sensor histidine kinase [K07645; EC 2.7.13.3]
* RALTA_A1340: putative response regulator, CheY family [K07666]
* RALTA_B1340: Transcriptional activator, similar to flhD [K02403]
* flhD (RALTA_B0245): transcriptional activator flhD [K02403]
* flhC1 (RALTA_B0246): Flagellar transcriptional activator flhC; sigma factor [K02402]
* flhC2 (RALTA_B0741): Flagellar transcriptional activator [K02402]
* kdpE (RALTA_A0980): response regulator (OmpR family) in two-component regulatory system with KdpD, regulation of potassium translocation [K07667]
* trbD (pRALTA_0220): type IV secretory pathway, conjugal transfert protein [K20529]
* trbE (pRALTA_0221): Type IV secretory pathway, Conjugal transfer protein, putative ATPase [K20530; EC 7.4.2.8]
* trbJ (pRALTA_0222): Type IV secretory pathway, entry exclusion protein A (putative protein precursor) [K20266]
* trbF (pRALTA_0217): type IV secretory pathway, conjugal transfert protein (putative precursor) [K20531]
* trbG (pRALTA_0216): type IV secretion system, conjugation protein [K20532]
* trbI (pRALTA_0215): type IV secretion system, conjugation efficiency factor [K20533]
* potD (RALTA_B1290): Spermidine/putrescine-binding periplasmic protein; ABC transporter periplasmic substrate-binding protein [K02055]
* RALTA_A1434: putative ABC TRANSPORTER, periplasmic binding component [K02055]
* potC (RALTA_B1293): Spermidine/putrescine transport system permease; protein ABC Transporter permease protein [K02053]
* RALTA_A1432: putative ABC TRANSPORTER, membrane component [K02053]
* RALTA_A1433: putative ABC transporter, membrane component [K02053]
* potB (RALTA_B1292): Spermidine/putrescine transport protein; ABC transporter permease protein [K02054]
* RALTA_A1431: putative ABC TRANSPORTER, ATP-BINDING component [K02052]
* potA (RALTA_B1291): Spermidine/putrescine transport protein; ABC transporter ATP-binding protein [K02052]
* RALTA_A0533: putative branched amino acid transport system permease, periplasmic binding component [K01999]
* livK2 (RALTA_B1759): high-affinity branched-chain amino acid transport protein, ligand-binding receptor [K01999]
* RALTA_A1461: putative ABC-type branched-chain amino acid transporter, periplasmic component [K01999]
* RALTA_A0229: putative branched amino acid transport system permease, periplasmic binding component [K01999]
* RALTA_A1327: putative ABC-type branched-chain amino acid transport systems, periplasmic component [K01999]
* RALTA_A3110: putative branched amino acid transport system permease, periplasmic binding component [K01999]
* RALTA_A3115: putative branched-chain amino acid transport system permease, periplasmic component [K01999]
* RALTA_B0577: putative SUBSTRATE-BINDING PERIPLASMIC (PBP) ABC TRANSPORTER PROTEIN, ABC-type branched-chain amino acid transport systems family [K01999]
* RALTA_A3085: putative ABC-type branched-chain amino acid transport system, periplasmic component [K01999]
* RALTA_B1317: Branched-chain amino acid ABC transporter, periplasmic amino acid-binding protein [K01999]
* livK1 (RALTA_A2125): high-affinity branched-chain amino acid transport protein (ABC superfamily, peri_bind) [K01999]
* RALTA_A1027: putative branched amino acid ABC TRANSPORTER, periplasmic component [K01999]
* RALTA_A1802: putative ABC transporter, periplasmic compoent [K01999]
* RALTA_A2477: putative branched-chain amino acid ABC transporter, periplasmic component [K01999]
* RALTA_A2504: putative branched amino acids ABC transporter, periplasmic binding component [K01999]
* RALTA_A0676: putative branched amino acid transport system permease, periplasmic binding component [K01999]
* RALTA_A1328: putative ABC-type branched-chain amino acid transport systems, membrane component [K01997]
* livH3 (RALTA_B1755): high-affinity branched-chain amino acid transport protein, livHM family [K01997]
* RALTA_A1462: putative ABC-type branched-chain amino acid transporter, membrane component [K01997]
* RALTA_A0227: putative branched-chain amino acid transport system permease, membrane component [K01997]
* RALTA_A3109: putative branched-chain amino acid transport system permease, membrane component [K01997]
* RALTA_A3114: putative Branched-chain amino acid transport system permease, membrane component [K01997]
* RALTA_B1316: Branched-chain amino acid inner-membrane translocator [K01997]
* livH1 (RALTA_A2124): high-affinity branched-chain amino acid transport protein (ABC superfamily, membrane) [K01997]
* RALTA_A1799: putative ABC transporteur, membrane component [K01997]
* livH2 (RALTA_A2503): high-affinity branched-chain amino acid transport protein,ABC superfamily, membrane component [K01997]
* RALTA_A0677: putative branched-chain amino acid transport system permease, membrane component [K01997]
* RALTA_A3108: putative branched-chain amino acid transport system permease, ATP_binding component [K01995]
* RALTA_A0228: putative branched-chain amino acid transport system permease, membrane component [K01998]
* RALTA_A0678: putative branched-chain amino acid transport system permease, membrane component [K01998]
* RALTA_A1329: putative ABC-type branched-chain amino acid transport systems, membrane component [K01998]
* RALTA_A1463: putative ABC-type branched-chain amino acid transporter, membrane component [K01998]
* RALTA_A1798: putative ABC TRANSPORTER, membrane component [K01998]
* livM1 (RALTA_A2123): high-affinity branched-chain amino acid transport protein (ABC superfamily, membrane) [K01998]
* livM2 (RALTA_A2502): high-affinity branched-chain amino acid transport protein, ABC superfamily, membrane component [K01998]
* RALTA_A3113: putative Branched-chain amino acid transport system permease, membrane component [K01998]
* RALTA_B1315: Branched-chain amino acid inner-membrane translocator [K01998]
* livM3 (RALTA_B1756): high-affinity branched-chain amino acid transport, Inner-membrane translocator, livHM family [K01998]
* pRALTA_0443: putative Branched-chain amino acid transport system, Inner-membrane component [K01998]
* RALTA_A1330: putative ABC-type branched-chain amino acid transport systems, ATP binding component [K01995]
* livG3 (RALTA_B1757): high-affinity branched-chain amino acid transport protein (ABC superfamily, atp_bind) [K01995]
* RALTA_A1464: putative ABC-type branched-chain amino acid transporter, atp_binding component [K01995]
* RALTA_A0226: putative transport protein (ABC superfamily, atp_bind) [K01995]
* RALTA_A3117: putative branched-chain amino acid transport system permease, ATP binding component [K01995]
* RALTA_B1314: high-affinity branched-chain amino acid transport protein (ABC superfamily, atp_bind) [K01995]
* livG1 (RALTA_A2122): high-affinity branched-chain amino acid transport protein (ABC superfamily, atp_bind) [K01995]
* RALTA_A1801: putative ABC transporter, ATP-binding component [K01995]
* livG2 (RALTA_A2501): high-affinity branched-chain amino acid transport protein, ABC superfamily, atp_binding component [K01995]
* RALTA_A0679: putative branched-chain amino acid transport system permease, ATP_binding component [K01995]
* RALTA_A0230: putative branched-chain amino acid transport system permease, ATP_binding component [K01996]
* RALTA_A1331: putative ABC-type branched-chain amino acid transport systems, ATP binding component [K01996]
* RALTA_A1465: putative ABC-type branched-chain amino acid transporter, ATP_binding component [K01996]
* RALTA_A1800: putative ABC transporter, ATP-binding component [K01996]
* livF1 (RALTA_A2121): high-affinity branched-chain amino acid transport protein (ABC superfamily, atp_bind) [K01996]
* livF2 (RALTA_A2500): high-affinity branched-chain amino acid transport protein, ABC superfamily, atp_binding component [K01996]
* RALTA_A3107: putative branched-chain amino acid transport system permease, ATP_binding component [K01996]
* RALTA_A3116: putative branched-chain amino acid transport system permease, ATP binding component [K01996]
* RALTA_B1313: high-affinity branched-chain amino acid transport protein (ABC superfamily, atp_bind) [K01996]
* livF3 (RALTA_B1758): high-affinity branched-chain amino acid transport protein (ABC superfamily, atp_bind) [K01996]
* RALTA_A0225: putative AMP-dependent synthetase and ligase [K01897; EC 6.2.1.3]
* fadD (RALTA_A2744): acyl-CoA synthetase (long-chain-fatty-acid--CoA ligase) [K01897; EC 6.2.1.3]
* RALTA_A2808: putative o-succinylbenzoate--CoA ligase; Putative AMP-dependent synthetase and ligase [K01897; EC 6.2.1.3]
* RALTA_A2852: Putative Long-chain-fatty-acid-CoA ligase synthetase, AMP-dependent synthetase and ligase family [K01897; EC 6.2.1.3]
* RALTA_B0525: Putative AMP-dependent synthetase and ligase; ATP-dependent AMP-binding enzyme family [K01897; EC 6.2.1.3]
* RALTA_A0224: putative transcriptional regulator, crp family [K10914]
* RALTA_B0701: putative transcriptional regulator, Crp family [K10914]
* RALTA_B1105: putative cyclic nucleotide-binding protein [K10914]
* putative transcriptional regulator (RALTA_B1147): CRP/Fnr family [K10914]
* RALTA_B0448: Putative transcription regulator, Crp family [K10914]
* putative transcriptional regulator (pRALTA_0082): Crp family [K10914]
* RALTA_B1922: putative cyclic nucleotide-binding regulatory protein [K10914]
* ribA (RALTA_B1415): GTP cyclohydrolase II [K01497; EC 3.5.4.25]
* ribD (RALTA_A2336): bifunctional: diaminohydroxyphosphoribosylaminopyrimidine deaminase (N-terminal); 5-amino-6-(5-phosphoribosylamino) uracil reductase [K11752; EC 3.5.4.26, 1.1.1.193]
* conserved hypothetical protein (RALTA_A0149): putative membrane protein [K09936]
* outer membrane DRUG EFFLUX LIPOPROTEIN (RALTA_B0621): similar to P.aeruginosa oprM [K18139]
* RALTA_A2812: component of acridine efflux pump, outer membrane lipoprotein [K18139]
* RALTA_A3189: putative outer membrane protein [K18139]
* RALTA_A2177: putative Outer membrane efflux protein [K18139]
* dppA2 (RALTA_A2753): PERIPLASMIC DIPEPTIDE TRANSPORT PROTEIN [K02035]
* RALTA_A1212: putative ABC-type dipeptide transport system, periplasmic component [K02035]
* dppA1 (RALTA_B1389): dipeptide ABC transporter, substrate binding protein precursor [K02035]
* RALTA_A1418: putative ABC-type peptide transport system, periplasmic component [K02035]
* RALTA_A2141: putative extracellular solute-binding protein [K02035]
* dppB2 (RALTA_A2752): dipeptide transport protein 1 (ABC superfamily, membrane component) [K02033]
* RALTA_A1213: putative ABC-type dipeptide transport system, membrane component [K02033]
* dppB1 (RALTA_B1388): dipeptide transport protein 1 (ABC superfamily, membrane) [K02033]
* RALTA_A1419: putative ABC-type peptide transport system, membrane component [K02033]
* dppC2 (RALTA_A2751): Dipeptide transport system permease protein (ABC superfamily, membrane) [K02034]
* RALTA_A1214: putative ABC-type dipeptide transport system, membrane component [K02034]
* RALTA_A1420: putative ABC-type peptide transport system, periplasmic component [K02034]
* dppC1 (RALTA_B1387): dipeptide transport protein 2 (ABC superfamily, membrane) [K02034]
* oppD (RALTA_A2750): oligopeptide transport protein (ABC superfamily, atp_bind) [K02031]
* RALTA_A1421: putative ABC-type peptide transport system, ATP_binding component [K02031]
* RALTA_A1215: putative ABC-type dipeptide transport system, ATP_binding component [K02031]
* dppD (RALTA_B1385): dipeptide ABC transporter atp_binding domain [K02031]
* RALTA_A1216: putative ABC-type dipeptide transport system, ATP_binding component [K02032]
* oppF (RALTA_A2749): oligopeptide transport protein (ABC superfamily, atp_bind) [K02032]
* yidC (RALTA_A3217): preprotein translocase, cooperates with SecYEG and SecDFyajC translocon, membrane component [K03217]
* RALTA_A1109: putative EXTRACELLULAR PROTEASE, subtilisin-like protein [K14645; EC 3.4.21.-]
* secE (RALTA_A2965): preprotein translocase membrane subunit [K03073]
* secG (RALTA_A1033): preprotein translocase membrane subunit [K03075]
* secY (RALTA_A2923): preprotein translocase, membrane component, transport across inner membrane (General Secretory Pathway) [K03076]
* yajC (RALTA_A2589): protein translocase auxillary subunit [K03210]
* secA (RALTA_A2720): preprotein translocase, ATPase secretion component (General Secretory Pathway) [K03070; EC 7.4.2.8]
* ftsY (RALTA_A0308): Signal recognition particle GTPase [K03110]
* secB (RALTA_A0279): molecular chaperone in protein export, enhances activity of SecA (General Secretory Pathway) [K03071]
* ffh (RALTA_A2692): Signal Recognition Particle (SRP) component with 4.5S RNA (ffs) [K03106; EC 3.6.5.4]
* plcN2 (RALTA_B0343): PHOSPHOLIPASE C (PHOSPHATIDYLCHOLINE CHOLINEPHOSPHOHYDROLASE) (Phosphatidylcholine-hydrolyzing phospholipase C) SIGNAL PEPTIDE PROTEIN [K01114; EC 3.1.4.3]
* plcN3 (RALTA_B1069): PHOSPHOLIPASE C (PHOSPHATIDYLCHOLINE CHOLINEPHOSPHOHYDROLASE) SIGNAL PEPTIDE PROTEIN [K01114; EC 3.1.4.3]
* plcN1 (RALTA_A2216): PHOSPHOLIPASE C (PHOSPHATIDYLCHOLINE CHOLINEPHOSPHOHYDROLASE) [K01114; EC 3.1.4.3]

The pathway described above: Quorum sensing - Cupriavidus taiwanensis
KEGG pathway cti02024
Class: Cellular Processes > Cellular community - prokaryotes
